A KEGG organism pathway
Organism: Acetobacter oryzoeni (Prokaryotes > Bacteria > Alphaproteobacteria > Acetobacter)
Projected from a reference pathway through KEGG orthologs, so not all of it need apply to this organism.

[Reaction sequence 1]
(1) Uracil <=> 5,6-Dihydrouracil. 5,6-Dihydrouracil + NAD+ <=> Uracil + NADH + H+ (R00977, EC 1.3.1.1). Catalysed by dihydropyrimidine dehydrogenase (NAD+) subunit PreT: EOV40_010380; dihydropyrimidine dehydrogenase (NAD+) subunit PreA: preA (EOV40_010375).
(2) 5,6-Dihydrouracil <=> 3-Ureidopropionate. 5,6-Dihydrouracil + H2O <=> 3-Ureidopropionate (R02269, EC 3.5.2.2). Catalysed by dihydropyrimidinase: hydA (EOV40_010395).
(3) 3-Ureidopropionate => beta-Alanine. 3-Ureidopropionate + H2O <=> beta-Alanine + CO2 + Ammonia (R00905, EC 3.5.1.6). Catalysed by beta-ureidopropionase / N-carbamoyl-L-amino-acid hydrolase: EOV40_010370, EOV40_010985.
(4) New starting compound: Thymine <=> (R)-5,6-Dihydrothymine. (R)-5,6-Dihydrothymine + NAD+ <=> Thymine + NADH + H+ (R11026, EC 1.3.1.1). Catalysed by dihydropyrimidine dehydrogenase (NAD+) subunit PreT: EOV40_010380; dihydropyrimidine dehydrogenase (NAD+) subunit PreA: preA.
(5) (R)-5,6-Dihydrothymine <=> (R)-3-Ureidoisobutyrate. (R)-5,6-Dihydrothymine + H2O <=> (R)-3-Ureidoisobutyrate (R03055, EC 3.5.2.2). Catalysed by dihydropyrimidinase: hydA.
(6) (R)-3-Ureidoisobutyrate => (R)-3-Amino-2-methylpropanoate. (R)-3-Ureidoisobutyrate + H2O <=> (R)-3-Amino-2-methylpropanoate + CO2 + Ammonia (R04666, EC 3.5.1.6). Catalysed by beta-ureidopropionase / N-carbamoyl-L-amino-acid hydrolase: EOV40_010370, EOV40_010985.

[Reaction sequence 2]
(1) UDP => dUDP. dUDP + Thioredoxin disulfide + H2O <=> Thioredoxin + UDP (R02018, EC 1.17.4.1). Catalysed by ribonucleoside-diphosphate reductase alpha chain: EOV40_001210, EOV40_004860; ribonucleoside-diphosphate reductase beta chain: EOV40_004865.
(2) dUDP <=> dUTP. ATP + dUDP <=> ADP + dUTP (R02331, EC 2.7.4.6). Catalysed by nucleoside-diphosphate kinase: EOV40_009165.
(3) dUTP => dUMP. dUTP + H2O <=> dUMP + Diphosphate (R02100, EC 3.6.1.23). Catalysed by dUTP diphosphatase: EOV40_005735.
(4) dUMP => dTMP. 5,10-Methylenetetrahydrofolate + dUMP + NADPH + H+ <=> Tetrahydrofolate + dTMP + NADP+ (R06613, EC 2.1.1.148). Catalysed by thymidylate synthase (FAD): EOV40_012095.
(5) dTMP => dTDP. ATP + dTMP <=> ADP + dTDP (R02094, EC 2.7.4.9). Catalysed by dTMP kinase: tmk (EOV40_005285).
(6) dTDP <=> dTTP. ATP + dTDP <=> ADP + dTTP (R02093, EC 2.7.4.6). Catalysed by nucleoside-diphosphate kinase: EOV40_009165.

[Reaction sequence 3]
(1) UMP <=> UDP. ATP + UMP <=> ADP + UDP (R00158, EC 2.7.4.22). Catalysed by uridylate kinase: EOV40_003020.
(2) UDP <=> UTP. ATP + UDP <=> ADP + UTP (R00156, EC 2.7.4.6). Catalysed by nucleoside-diphosphate kinase: EOV40_009165.
(3) UTP => CTP. ATP + UTP + Ammonia <=> ADP + Orthophosphate + CTP (R00571, EC 6.3.4.2). Catalysed by CTP synthase: EOV40_005685. Alternatively: ATP + UTP + L-Glutamine + H2O <=> ADP + Orthophosphate + CTP + L-Glutamate (R00573, EC 6.3.4.2). Catalysed by CTP synthase: EOV40_005685.
(4) CTP <=> CDP. ATP + CDP <=> ADP + CTP (R00570, EC 2.7.4.6). Catalysed by nucleoside-diphosphate kinase: EOV40_009165.

[Reaction sequence 4]
(1) ADP => dADP. dADP + Thioredoxin disulfide + H2O <=> Thioredoxin + ADP (R02017, EC 1.17.4.1). Catalysed by ribonucleoside-diphosphate reductase alpha chain: EOV40_001210, EOV40_004860; ribonucleoside-diphosphate reductase beta chain: EOV40_004865.
(2) dADP => dATP. ATP + dADP <=> ADP + dATP (R01137, EC 2.7.4.6). Catalysed by nucleoside-diphosphate kinase: EOV40_009165.
(3) New starting compound: GDP => dGDP. dGDP + Thioredoxin disulfide + H2O <=> GDP + Thioredoxin (R02019, EC 1.17.4.1). Catalysed by ribonucleoside-diphosphate reductase alpha chain: EOV40_001210, EOV40_004860; ribonucleoside-diphosphate reductase beta chain: EOV40_004865.
(4) dGDP => dGTP. ATP + dGDP <=> ADP + dGTP (R01857, EC 2.7.4.6). Catalysed by nucleoside-diphosphate kinase: EOV40_009165.
(5) New starting compound: CDP => dCDP. dCDP + Thioredoxin disulfide + H2O <=> Thioredoxin + CDP (R02024, EC 1.17.4.1). Catalysed by ribonucleoside-diphosphate reductase alpha chain: EOV40_001210, EOV40_004860; ribonucleoside-diphosphate reductase beta chain: EOV40_004865.
(6) dCDP <=> dCTP. ATP + dCDP <=> ADP + dCTP (R02326, EC 2.7.4.6). Catalysed by nucleoside-diphosphate kinase: EOV40_009165.
(7) New starting compound: UDP => dUDP. Reaction R02018 (EOV40_001210, EOV40_004860, EOV40_004865), as in step 1 of reaction sequence 2.
(8) dUDP <=> dUTP. Reaction R02331 (EOV40_009165), as in step 2 of reaction sequence 2.

[Reaction sequence 5]
(1) L-Glutamine => Carbamoyl phosphate. 2 ATP + L-Glutamine + HCO3- + H2O <=> 2 ADP + Orthophosphate + L-Glutamate + Carbamoyl phosphate (R00575, EC 6.3.5.5). Catalysed by carbamoyl-phosphate synthase large subunit: carB (EOV40_004490); carbamoyl-phosphate synthase small subunit: carA (EOV40_004495).
(2) Carbamoyl phosphate => N-Carbamoyl-L-aspartate. Carbamoyl phosphate + L-Aspartate <=> Orthophosphate + N-Carbamoyl-L-aspartate (R01397, EC 2.1.3.2). Catalysed by aspartate carbamoyltransferase catalytic subunit: EOV40_003550.
(3) N-Carbamoyl-L-aspartate <=> (S)-Dihydroorotate. (S)-Dihydroorotate + H2O <=> N-Carbamoyl-L-aspartate (R01993, EC 3.5.2.3). Catalysed by dihydroorotase: EOV40_000745, EOV40_003545.
(4) (S)-Dihydroorotate <=> Orotate. (S)-Dihydroorotate + Fumarate <=> Orotate + Succinate (R01867, EC 1.3.98.1). Catalysed by dihydroorotate dehydrogenase (fumarate): EOV40_006810. Alternatively: (S)-Dihydroorotate + Quinone <=> Orotate + Hydroquinone (R01868, EC 1.3.5.2). Catalysed by dihydroorotate dehydrogenase: EOV40_001330.
(5) Orotate + 5-Phospho-alpha-D-ribose 1-diphosphate <=> Orotidine 5'-phosphate. Orotidine 5'-phosphate + Diphosphate <=> Orotate + 5-Phospho-alpha-D-ribose 1-diphosphate (R01870, EC 2.4.2.10). Catalysed by orotate phosphoribosyltransferase: EOV40_004885.
(6) Orotidine 5'-phosphate => UMP. Orotidine 5'-phosphate <=> UMP + CO2 (R00965, EC 4.1.1.23). Catalysed by orotidine-5'-phosphate decarboxylase: pyrF (EOV40_010420).

[Further reactions]
Uracil => (Z)-3-Ureidoacrylate peracid. Uracil + Reduced FMN + Oxygen <=> (Z)-3-Ureidoacrylate peracid + FMN (R09936, EC 1.14.99.46). Catalysed by flavin reductase: EOV40_010530, EOV40_010730.
3-Oxopropanoate => 3-Hydroxypropanoate. 3-Hydroxypropanoate + NADP+ <=> 3-Oxopropanoate + NADPH + H+ (R09289, EC 1.1.1.-). Catalysed by 3-hydroxypropanoate dehydrogenase: EOV40_000300; 3-hydroxy acid dehydrogenase / malonic semialdehyde reductase: EOV40_002660.
Uracil => UMP. UMP + Diphosphate <=> Uracil + 5-Phospho-alpha-D-ribose 1-diphosphate (R00966, EC 2.4.2.9). Catalysed by uracil phosphoribosyltransferase: EOV40_008355.
dUMP => dUDP. ATP + dUMP <=> ADP + dUDP (R02098, EC 2.7.4.9). Catalysed by dTMP kinase: tmk.
dTTP => dTMP. dTTP + H2O <=> dTMP + Diphosphate (R11323, EC 3.6.1.9, 3.6.1.-). Catalysed by nucleoside triphosphate diphosphatase: mazG (EOV40_001685); nucleoside triphosphate pyrophosphatase: EOV40_000230, maf (EOV40_009315).
UTP => UMP. UTP + H2O <=> UMP + Diphosphate (R00662, EC 3.6.1.9, 3.6.1.-). Catalysed by nucleoside triphosphate diphosphatase: mazG; nucleoside triphosphate pyrophosphatase: EOV40_000230, maf.
CTP => CMP. CTP + H2O <=> CMP + Diphosphate (R00515, EC 3.6.1.9, 3.6.1.-). Catalysed by nucleoside triphosphate diphosphatase: mazG; nucleoside triphosphate pyrophosphatase: EOV40_000230, maf.
CMP <=> CDP. ATP + CMP <=> ADP + CDP (R00512, EC 2.7.4.25). Catalysed by CMP/dCMP kinase: EOV40_000515.
dCMP <=> dCDP. ATP + dCMP <=> ADP + dCDP (R01665, EC 2.7.4.25). Catalysed by CMP/dCMP kinase: EOV40_000515.
2'-Deoxy-5-hydroxymethylcytidine-5'-diphosphate => 2'-Deoxy-5-hydroxymethylcytidine-5'-triphosphate. 2'-Deoxy-5-hydroxymethylcytidine-5'-diphosphate + ATP <=> 2'-Deoxy-5-hydroxymethylcytidine-5'-triphosphate + ADP (R00139, EC 2.7.4.6). Catalysed by nucleoside-diphosphate kinase: EOV40_009165.
dCTP => dUTP. dCTP + H2O <=> dUTP + Ammonia (R02325, EC 3.5.4.13). Catalysed by dCTP deaminase: EOV40_001960.
2',3'-Cyclic UMP => 3'-UMP. 2',3'-Cyclic UMP + H2O <=> 3'-UMP (R03538, EC 3.1.4.16). Catalysed by 2',3'-cyclic-nucleotide 2'-phosphodiesterase: EOV40_001345.
2',3'-Cyclic CMP => 3'-CMP. 2',3'-Cyclic CMP + H2O <=> 3'-CMP (R03929, EC 3.1.4.16). Catalysed by 2',3'-cyclic-nucleotide 2'-phosphodiesterase: EOV40_001345.

[Compounds on the reference map, across all species]
UDP; DNA; RNA; CMP; CTP; L-Glutamine; UTP; Urea; beta-Alanine; UMP; Uracil; CDP; 5-Phospho-alpha-D-ribose 1-diphosphate; Carbamoyl phosphate; Thymine; Thymidine; 3-Oxopropanoate; dCMP; Orotate; Uridine; (S)-Dihydroorotate; dTDP; dTMP; dUMP; Cytosine; Malonate; 5,6-Dihydrouracil; N-Carbamoyl-L-aspartate; dCTP; dTTP; dUTP; Cytidine; Deoxyuridine; 2-Deoxy-D-ribose 1-phosphate; dCDP; Barbiturate; Deoxycytidine; 3',5'-Cyclic CMP; 3-Hydroxypropanoate; Orotidine 5'-phosphate; Pseudouridine 5'-phosphate; (R)-3-Amino-2-methylpropanoate; dUDP; 3'-UMP; Carbamate; Pseudouridine; Methylmalonate; 2',3'-Cyclic CMP; 2',3'-Cyclic UMP; 5-Methylcytosine; 3-Ureidopropionate; 5-Hydroxymethyldeoxycytidylate; 5-Methylbarbiturate; 3'-CMP; P1,P4-Bis(5'-uridyl) tetraphosphate; 2'-Deoxy-5-hydroxymethylcytidine-5'-diphosphate; 2'-Deoxy-5-hydroxymethylcytidine-5'-triphosphate; 3-Oxo-3-ureidopropanoate; (Z)-3-Ureidoacrylate peracid; (Z)-3-Peroxyaminoacrylate; Aminoacrylate; Ureidoacrylate; 3-Oxo-3-ureidoisobutyrate; (R)-5,6-Dihydrothymine; (R)-3-Ureidoisobutyrate; 3',5'-Cyclic UMP

This pathway is Pyrimidine metabolism - Acetobacter oryzoeni.
KEGG pathway aoy00240
Class: Metabolism > Nucleotide metabolism

[Modules complete in this genome]
Pyrimidine degradation, uracil => beta-alanine, thymine => 3-aminoisobutanoate (M00046)
Pyrimidine ribonucleotide biosynthesis, UMP => UDP/UTP,CDP/CTP (M00052)
Deoxyribonucleotide biosynthesis, ADP/GDP/CDP/UDP => dATP/dGTP/dCTP/dUTP (M00053)
Pyrimidine deoxyribonucleotide biosynthesis, UDP => dTTP (M00938)

[Related pathways]
Pentose phosphate pathway; Arginine biosynthesis; Alanine, aspartate and glutamate metabolism; Valine, leucine and isoleucine degradation; beta-Alanine metabolism
